# Carubv10023675m.g targets

Organism: Capsella rubella
Source: PlantRegMap
Method: promoter motif matches that lie in conserved elements or pass the FunTFBS conservation filter

Targets with a functional binding site (FunTFBS) (45):
Carubv10011873m.g, Carubv10013241m.g, Carubv10000077m.g, Carubv10018337m.g, Carubv10006132m.g, Carubv10024757m.g, Carubv10026256m.g, Carubv10001021m.g, Carubv10023125m.g, Carubv10025743m.g, Carubv10015198m.g, Carubv10000043m.g, Carubv10013011m.g, Carubv10023248m.g, Carubv10012417m.g, Carubv10025742m.g, Carubv10001180m.g, Carubv10009305m.g, Carubv10022505m.g, Carubv10027561m.g, Carubv10014518m.g, Carubv10007150m.g, Carubv10009856m.g, Carubv10003679m.g, Carubv10010388m.g,
Carubv10025761m.g, Carubv10013310m.g, Carubv10015044m.g, Carubv10017970m.g, Carubv10009207m.g, Carubv10008954m.g, Carubv10023206m.g, Carubv10016125m.g, Carubv10017869m.g, Carubv10020408m.g, Carubv10014108m.g, Carubv10022743m.g, Carubv10009661m.g, Carubv10016835m.g, Carubv10012200m.g, Carubv10024933m.g, Carubv10004545m.g, Carubv10019774m.g, Carubv10027115m.g, Carubv10017286m.g

Targets with a motif in a conserved element (66):
Carubv10013209m.g, Carubv10026699m.g, Carubv10003900m.g, Carubv10028011m.g, Carubv10020615m.g, Carubv10027519m.g, Carubv10007767m.g, Carubv10028193m.g, Carubv10021639m.g, Carubv10007690m.g, Carubv10006765m.g, Carubv10003756m.g, Carubv10011904m.g, Carubv10021718m.g, Carubv10012078m.g, Carubv10005987m.g, Carubv10020841m.g, Carubv10028172m.g, Carubv10024149m.g, Carubv10008281m.g, Carubv10009555m.g, Carubv10027070m.g, Carubv10004481m.g, Carubv10026156m.g, Carubv10007021m.g,
Carubv10010915m.g, Carubv10012996m.g, Carubv10020320m.g, Carubv10017919m.g, Carubv10016228m.g, Carubv10022933m.g, Carubv10027046m.g, Carubv10002126m.g, Carubv10010053m.g, Carubv10004604m.g, Carubv10017754m.g, Carubv10005548m.g, Carubv10010516m.g, Carubv10004538m.g, Carubv10015852m.g, Carubv10006388m.g, Carubv10026329m.g, Carubv10010577m.g, Carubv10002836m.g, Carubv10023675m.g, Carubv10019860m.g, Carubv10006691m.g, Carubv10007682m.g, Carubv10019693m.g, Carubv10017978m.g,
Carubv10000597m.g, Carubv10028320m.g, Carubv10011476m.g, Carubv10005012m.g, Carubv10021942m.g, Carubv10019110m.g, Carubv10027017m.g, Carubv10005996m.g, Carubv10018990m.g, Carubv10023525m.g, Carubv10006620m.g, Carubv10017903m.g, Carubv10025849m.g, Carubv10013906m.g, Carubv10015957m.g, Carubv10001498m.g
